Fatty acid beta-oxidation in Halomonas stenophila

Class: Lipid metabolism. Proteins placed by automatic annotation (unreviewed entries).

Member: long-chain-acyl-CoA dehydrogenase (EC 1.3.8.8); medium-chain acyl-CoA dehydrogenase (EC 1.3.8.7). Genes: FHR97_003482 (A0A7W5EW79)
  a long-chain 2,3-saturated fatty acyl-CoA + oxidized [electron-transfer flavoprotein] + H(+) = a long-chain (2E)-enoyl-CoA + reduced [electron-transfer flavoprotein] [RHEA:17721]
  a medium-chain 2,3-saturated fatty acyl-CoA + oxidized [electron-transfer flavoprotein] + H(+) = a medium-chain (2E)-enoyl-CoA + reduced [electron-transfer flavoprotein] [RHEA:14477]
Member: acetyl-CoA C-acyltransferase (EC 2.3.1.16). Genes: fadA (FHR97_003754, A0A7W5EY56)
  an acyl-CoA + acetyl-CoA = a 3-oxoacyl-CoA + CoA [RHEA:21564]
Member: 3-hydroxyacyl-CoA dehydrogenase (EC 1.1.1.35). Genes: FHR97_003755 (A0A7W5EWQ9)
  a (3S)-3-hydroxyacyl-CoA + NAD(+) = a 3-oxoacyl-CoA + NADH + H(+) [RHEA:22432]
